Organism: Carpinus fangiana
Source: MapMan bin assignment (PLAZA 5.0)

Genes assigned to this bin (2):
- Cfa022040
- Cfa016861

MapMan bin: Multi-process regulation > TOR (Target Of Rapamycin) signalling > TORC complex > regulatory component LST8
Identifier: 27.10.1.3
Parent bin: Multi-process regulation > TOR (Target Of Rapamycin) signalling > TORC complex
